A KEGG organism pathway
Organism: Serratia nematodiphila (Prokaryotes > Bacteria > Enterobacteria > Serratia)
The steps and any description are KEGG's general ones. This genome's genes are matched to them by orthology.

## Reaction sequence 1 (genes listed for only part of it)
Step 1: 3-Phospho-D-glycerate => 3-Phosphonooxypyruvate. 3-Phospho-D-glycerate + NAD+ <=> 3-Phosphonooxypyruvate + NADH + H+ (R01513, EC 1.1.1.95). Catalysed by D-3-phosphoglycerate dehydrogenase / 2-oxoglutarate reductase: serA (NLX84_20450).
Step 2: 3-Phosphonooxypyruvate => O-Phospho-L-serine. Reaction R04173. No gene is listed for this step.
Step 3: O-Phospho-L-serine => L-Serine. O-Phospho-L-serine + H2O <=> L-Serine + Orthophosphate (R00582, EC 3.1.3.3). Catalysed by phosphoserine phosphatase: serB (NLX84_03020).

## Reaction sequence 2 (genes listed for only part of it)
Step 1: Formaldehyde => Glycerone. Reaction R01440. No gene is listed for this step.
Step 2: Glycerone => Glycerone phosphate. Reaction R01011. No gene is listed for this step.
Step 3: Glycerone phosphate <=> D-Fructose 1,6-bisphosphate. D-Fructose 1,6-bisphosphate <=> Glycerone phosphate + D-Glyceraldehyde 3-phosphate (R01068, EC 4.1.2.13). Catalysed by fructose-bisphosphate aldolase, class II: fbaA (NLX84_20580); fructose-bisphosphate aldolase, class I: fbaB (NLX84_18440).
Step 4: D-Fructose 1,6-bisphosphate => D-Fructose 6-phosphate. D-Fructose 1,6-bisphosphate + H2O <=> D-Fructose 6-phosphate + Orthophosphate (R00762, EC 3.1.3.11). Catalysed by fructose-1,6-bisphosphatase I: fbp (NLX84_01830).

## Further reactions
  Glycine => L-Serine. 5,10-Methylenetetrahydrofolate + Glycine + H2O <=> Tetrahydrofolate + L-Serine (R00945, EC 2.1.2.1). Catalysed by glycine hydroxymethyltransferase: NLX84_18760.
  2-Phospho-D-glycerate <=> Phosphoenolpyruvate. 2-Phospho-D-glycerate <=> Phosphoenolpyruvate + H2O (R00658, EC 4.2.1.11). Catalysed by enolase 1/2/3: eno (NLX84_03655), eno (NLX84_12285).
  Phosphoenolpyruvate => Oxaloacetate. Orthophosphate + Oxaloacetate <=> H2O + Phosphoenolpyruvate + CO2 (R00345, EC 4.1.1.31). Catalysed by phosphoenolpyruvate carboxylase: ppc (NLX84_24240).
  Oxaloacetate => (S)-Malate. (S)-Malate + NAD+ <=> Oxaloacetate + NADH + H+ (R00342, EC 1.1.1.37). Catalysed by malate dehydrogenase: mdh (NLX84_01855), NLX84_22425.
  Acetate <=> Acetyl phosphate. ATP + Acetate <=> ADP + Acetyl phosphate (R00315, EC 2.7.2.1). Catalysed by acetate kinase: ackA (NLX84_17175).
  Acetyl phosphate <=> Acetyl-CoA. Acetyl-CoA + Orthophosphate <=> CoA + Acetyl phosphate (R00230, EC 2.3.1.8). Catalysed by phosphate acetyltransferase: pta (NLX84_17180).
  Acetate <=> Acetyl-CoA. ATP + Acetate + CoA <=> AMP + Diphosphate + Acetyl-CoA (R00235, EC 6.2.1.1). Catalysed by acetyl-CoA synthetase: acs (NLX84_01300).
  (2R)-3-Sulfolactate => 3-Sulfopyruvate. (2R)-3-Sulfolactate + NAD+ <=> 3-Sulfopyruvate + NADH + H+ (R07136, EC 1.1.1.37). Catalysed by malate dehydrogenase: mdh, NLX84_22425.
  D-Fructose 6-phosphate => D-Fructose 1,6-bisphosphate. ATP + D-Fructose 6-phosphate <=> ADP + D-Fructose 1,6-bisphosphate (R00756, EC 2.7.1.11). Catalysed by 6-phosphofructokinase 1: pfkA (NLX84_24360).
  L-Serine => 5,10-Methylenetetrahydromethanopterin. L-Serine + 5,6,7,8-Tetrahydromethanopterin <=> 5,10-Methylenetetrahydromethanopterin + Glycine + H2O (R09099, EC 2.1.2.1). Catalysed by glycine hydroxymethyltransferase: NLX84_18760.
  2-Phospho-D-glycerate <=> 3-Phospho-D-glycerate (R01518, EC 5.4.2.11, 5.4.2.12). Catalysed by 2,3-bisphosphoglycerate-dependent phosphoglycerate mutase: gpmA (NLX84_06280); 2,3-bisphosphoglycerate-independent phosphoglycerate mutase: gpmM (NLX84_24425); 2,3-bisphosphoglycerate-dependent phosphoglycerate mutase: gpmB (NLX84_03085).
  Formate => CO2. Formate + NAD+ <=> H+ + CO2 + NADH (R00519, EC 1.17.1.9). Catalysed by formate dehydrogenase major subunit: fdnG (NLX84_00205); formate dehydrogenase iron-sulfur subunit: fdxH (NLX84_00210); formate dehydrogenase subunit gamma: fdoI (NLX84_00215).
  S-(Hydroxymethyl)glutathione => S-Formylglutathione. S-(Hydroxymethyl)glutathione + NAD+ <=> S-Formylglutathione + NADH + H+ (R06983, EC 1.1.1.284). Catalysed by S-(hydroxymethyl)glutathione dehydrogenase / alcohol dehydrogenase: NLX84_07720.
  S-Formylglutathione => Formate. S-Formylglutathione + H2O <=> Formate + Glutathione (R00527, EC 3.1.2.12). Catalysed by S-formylglutathione hydrolase: fghA (NLX84_07715).
  Trimethylamine N-oxide => Trimethylamine. Trimethylamine + 2 Ferricytochrome c + H2O <=> Trimethylamine N-oxide + 2 Ferrocytochrome c + 2 H+ (R02560, EC 1.7.2.3). Catalysed by trimethylamine-N-oxide reductase (cytochrome c): torA (NLX84_16625).

## Other genes on the map
  NLX84_16620: NapC/NirT family cytochrome c [K03532]

Name of this pathway: Methane metabolism - Serratia nematodiphila
KEGG pathway snem00680
Class: Metabolism > Energy metabolism
